One subsystem of EMBL GEMs Vibrio pacinii DSM 19139, a genome-scale metabolic model of Vibrio pacinii DSM 19139: 193 reactions and 10 genes.
The model file names no subsystems; reactions are grouped by the subsystem or pathway that their identifiers have in BiGG, VMH, KEGG or MetaCyc, so a group may be only a fragment of its pathway.

- (R)-Propane-1,2-diol [extracellular space] ⇌ (R)-Propane-1,2-diol [periplasm]. (R)-Propane-1,2-diol transport via diffusion (extracellular to periplasm), encoded by WP_038173892.1.
- (S)-Propane-1,2-diol [extracellular space] ⇌ (S)-Propane-1,2-diol [periplasm]. (S)-Propane-1,2-diol transport via diffusion (extracellular to periplasm), encoded by WP_038173892.1.
- 2',3'-Cyclic AMP [extracellular space] ⇌ 2',3'-Cyclic AMP [periplasm]. 23cAMP transport via diffusion (extracellular to periplasm), encoded by WP_038173892.1 or WP_038176673.1.
- 2',3'-Cyclic CMP [extracellular space] ⇌ 2',3'-Cyclic CMP [periplasm]. 23cCMP transport via diffusion (extracellular to periplasm), encoded by WP_038173892.1 or WP_038176673.1.
- 2',3'-Cyclic GMP [extracellular space] ⇌ 2',3'-Cyclic GMP [periplasm]. 23cGMP transport via diffusion (extracellular to periplasm), encoded by WP_038173892.1 or WP_038176673.1.
- 2',3'-Cyclic UMP [extracellular space] ⇌ 2',3'-Cyclic UMP [periplasm]. 23cUMP transport via diffusion (extracellular to periplasm), encoded by WP_038173892.1 or WP_038176673.1.
- 3'-AMP [extracellular space] ⇌ 3'-AMP [periplasm]. 3AMP transport via diffusion (extracellular to periplasm), encoded by WP_038173892.1 or WP_038176673.1.
- 3'-cmp [extracellular space] ⇌ 3'-cmp [periplasm]. 3CMP transport via diffusion (extracellular to periplasm), encoded by WP_038173892.1 or WP_038176673.1.
- 3'-GMP [extracellular space] ⇌ 3'-GMP [periplasm]. 3GMP transport via diffusion (extracellular to periplasm), encoded by WP_038173892.1 or WP_038176673.1.
- L-alanine-D-glutamate-meso-2,6-diaminoheptanedioate [extracellular space] ⇌ L-alanine-D-glutamate-meso-2,6-diaminoheptanedioate [periplasm]. LalaDgluMdap (tripeptide) transport via diffusion (extracellular to periplasm), encoded by WP_038173892.1 or WP_038176673.1.
- 3'-UMP [extracellular space] ⇌ 3'-UMP [periplasm]. 3UMP transport via diffusion (extracellular to periplasm), encoded by WP_038173892.1 or WP_038176673.1.
- 4-Hydroxyphenylacetaldehyde [extracellular space] ⇌ 4-Hydroxyphenylacetaldehyde [periplasm]. 4-hydroxyphenylacetaldehyde transport via diffusion (extracellular to periplasm), encoded by WP_038173892.1 or WP_038176673.1.
- L-alanine-D-glutamate-meso-2,6-diaminoheptanedioate-D-alanine [extracellular space] ⇌ L-alanine-D-glutamate-meso-2,6-diaminoheptanedioate-D-alanine [periplasm]. LalaDgluMdapDala (pentapeptide) transport via diffusion (extracellular to periplasm), encoded by WP_038173892.1 or WP_038176673.1.
- 4-Aminobutanoate [extracellular space] ⇌ 4-Aminobutanoate [periplasm]. 4-aminobutyrate transport via diffusion (extracellular to periplasm), encoded by WP_038173892.1 or WP_038176673.1.
- Acetoacetate [extracellular space] ⇌ Acetoacetate [periplasm]. Acetoacetate transport via diffusion (extracellular to periplasm), encoded by WP_038173892.1.
- Acetaldehyde [extracellular space] ⇌ Acetaldehyde [periplasm]. Acetaldehyde transport via diffusion (extracellular to periplasm), encoded by WP_038173892.1 or WP_038176673.1.
- N-Acetyl-D-galactosamine 1-phosphate [extracellular space] ⇌ N-Acetyl-D-galactosamine 1-phosphate [periplasm]. N-acetyl-D-galactosamine 1-phosphate transport via diffusion (extracellular to periplasm), encoded by WP_038173892.1 or WP_038176673.1.
- N-Acetyl-D-glucosamine 1-phosphate [extracellular space] ⇌ N-Acetyl-D-glucosamine 1-phosphate [periplasm]. N-acetyl-D-glucosamine 1-phosphate transport via diffusion (extracellular to periplasm), encoded by WP_038173892.1 or WP_038176673.1.
- N-Acetyl-D-glucosamine [extracellular space] ⇌ N-Acetyl-D-glucosamine [periplasm]. N-Acetyl-D-glucosamine transport via diffusion (extracellular to periplasm), encoded by WP_038173892.1 or WP_038176673.1.
- O-Acetyl-L-serine [extracellular space] ⇌ O-Acetyl-L-serine [periplasm]. O-Acetyl-L-serine transport via diffusion (extracellular to periplasm), encoded by WP_038173892.1 or WP_038176673.1.
- Acetate [extracellular space] ⇌ Acetate [periplasm]. Acetate transport via diffusion (extracellular to periplasm), encoded by WP_038173017.1 or WP_038173892.1 or WP_038174560.1 or WP_038176673.1.
- Adenine [extracellular space] ⇌ Adenine [periplasm]. Adenine transport via diffusion (extracellular to periplasm), encoded by WP_038173892.1 or WP_038176673.1.
- Agmatine [extracellular space] ⇌ Agmatine [periplasm]. Agmatine transport via diffusion (extracellular to periplasm), encoded by WP_038173892.1 or WP_038176673.1.
- D-Alanyl-D-alanine [extracellular space] ⇌ D-Alanyl-D-alanine [periplasm]. D-alanyl-D-alanine (DalaDala) transport via diffusion (extracellular to periplasm), encoded by WP_038173892.1 or WP_038176673.1.
- L-Alanine [extracellular space] ⇌ L-Alanine [periplasm]. L-alanine transport via diffusion (extracellular to periplasm), encoded by WP_038173892.1 or WP_038176673.1.
- Allantoin [extracellular space] ⇌ Allantoin [periplasm]. Allantoin transport via diffusion (extracellular to periplasm), encoded by WP_038173892.1.
- AMP [extracellular space] ⇌ AMP [periplasm]. AMP transport via diffusion (extracellular to periplasm), encoded by WP_038173892.1 or WP_038176673.1.
- N-Acetyl-D-glucosamine(anhydrous)N-Acetylmuramic acid [extracellular space] ⇌ N-Acetyl-D-glucosamine(anhydrous)N-Acetylmuramic acid [periplasm]. GlcNAc-anhMurNAc transport via diffusion (extracellular to periplasm), encoded by WP_038173892.1 or WP_038176673.1.
- L-Arabinose [extracellular space] ⇌ L-Arabinose [periplasm]. L-arabinose transport via diffusion (extracellular to periplasm), encoded by WP_038173892.1 or WP_038176673.1.
- L-Arginine [extracellular space] ⇌ L-Arginine [periplasm]. L-arginine transport via diffusion (extracellular to periplasm), encoded by WP_038173892.1 or WP_038176673.1.
- L-Asparagine [extracellular space] ⇌ L-Asparagine [periplasm]. L-asparagine transport via diffusion (extracellular to periplasm), encoded by WP_038173892.1 or WP_038176673.1.
- Arsenite [extracellular space] ⇌ Arsenite [periplasm]. Arsenite transport via diffusion (extracellular to periplasm), encoded by WP_038173892.1 or WP_038176673.1.
- L-Aspartate [extracellular space] ⇌ L-Aspartate [periplasm]. L-aspartate transport via diffusion (extracellular to periplasm), encoded by WP_038173892.1 or WP_038176673.1.
- Butyrate (n-C4:0) [extracellular space] ⇌ Butyrate (n-C4:0) [periplasm]. Butyrate transport via diffusion (extracellular to periplasm), encoded by WP_038173017.1 or WP_038173892.1 or WP_038174560.1 or WP_038176673.1.
- Calcium [extracellular space] ⇌ Calcium [periplasm]. Calcium (Ca+2) transport via diffusion (extracellular to periplasm) (EC 3.6.3.8), encoded by WP_038173017.1 or WP_038173892.1 or WP_038174560.1 or WP_038176673.1.
- Cadmium [extracellular space] ⇌ Cadmium [periplasm]. Cadmium (Cd+2) transport via diffusion (extracellular to periplasm), encoded by WP_038173017.1 or WP_038173892.1 or WP_038174560.1 or WP_038176673.1.
- Cys-Gly [extracellular space] ⇌ Cys-Gly [periplasm]. L-Cysteinylglycine transport via diffusion (extracellular to periplasm), encoded by WP_038173892.1 or WP_038176673.1.
- Choline [extracellular space] ⇌ Choline [periplasm]. Choline transport via diffusion (extracellular to periplasm), encoded by WP_038173892.1 or WP_038176673.1.
- N,N'-diacetylchitobiose [extracellular space] ⇌ N,N'-diacetylchitobiose [periplasm]. Chitobiose transport via diffusion (extracellular to periplasm), encoded by WP_038173892.1.
- Chloride [extracellular space] ⇌ Chloride [periplasm]. Chloride (Cl-1) transport via diffusion (extracellular to periplasm), encoded by WP_038173017.1 or WP_038173892.1 or WP_038174560.1 or WP_038176673.1.
- CMP [extracellular space] ⇌ CMP [periplasm]. CMP transport via diffusion (extracellular to periplasm), encoded by WP_038173892.1 or WP_038176673.1.
- Chloramphenicol [extracellular space] ⇌ Chloramphenicol [periplasm]. Chloramphenicol transport via diffusion (extracellular to periplasm), encoded by WP_038173892.1.
- CO2 [extracellular space] ⇌ CO2 [periplasm]. CO2 transport via diffusion (extracellular to periplasm), encoded by WP_038173017.1 or WP_038173892.1 or WP_038174560.1 or WP_038176673.1.
- Co2+ [extracellular space] ⇌ Co2+ [periplasm]. Cobalt (Co+2) transport via diffusion (extracellular to periplasm), encoded by WP_038173017.1 or WP_038173892.1 or WP_038174560.1 or WP_038176673.1.
- L-Carnitine [extracellular space] ⇌ L-Carnitine [periplasm]. L-carnitine transport via diffusion (extracellular to periplasm), encoded by WP_038173892.1 or WP_038176673.1.
- Cytosine [extracellular space] ⇌ Cytosine [periplasm]. Cytosine transport via diffusion (extracellular to periplasm), encoded by WP_038173892.1 or WP_038176673.1.
- Cu2+ [extracellular space] ⇌ Cu2+ [periplasm]. Copper (Cu+2) transport via diffusion (extracellular to periplasm), encoded by WP_038173017.1 or WP_038173892.1 or WP_038174560.1 or WP_038176673.1.
- Hydrogen cyanide [extracellular space] ⇌ Hydrogen cyanide [periplasm]. Cyanide transport via diffusion (extracellular to periplasm), encoded by WP_038173892.1 or WP_038176673.1.
- Cyanate [extracellular space] ⇌ Cyanate [periplasm]. Cyanate transport via diffusion (extracellular to periplasm), encoded by WP_038173892.1 or WP_038176673.1.
- L-Cysteine [extracellular space] ⇌ L-Cysteine [periplasm]. L-cysteine transport via diffusion (extracellular to periplasm), encoded by WP_038173892.1 or WP_038176673.1.
- Cytidine [extracellular space] ⇌ Cytidine [periplasm]. Cytidine transport via diffusion (extracellular to periplasm), encoded by WP_038173892.1 or WP_038176673.1.
- D-Alanine [extracellular space] ⇌ D-Alanine [periplasm]. D-Alanine transport via diffusion (extracellular to periplasm), encoded by WP_038173892.1 or WP_038176673.1.
- DAMP [extracellular space] ⇌ DAMP [periplasm]. DAMP transport via diffusion (extracellular to periplasm), encoded by WP_038173892.1 or WP_038176673.1.
- D Arabinose [extracellular space] ⇌ D Arabinose [periplasm]. D-arabinose transport via diffusion (extracellular to periplasm), encoded by WP_038173183.1 or WP_038173892.1.
- Decanoate (n-C10:0) [extracellular space] ⇌ Decanoate (n-C10:0) [periplasm]. Decanoate transport via diffusion (extracellular to periplasm), encoded by WP_038173892.1 or WP_038176673.1.
- DCMP [extracellular space] ⇌ DCMP [periplasm]. DCMP transport via diffusion (extracellular to periplasm), encoded by WP_038173892.1 or WP_038176673.1.
- DGMP [extracellular space] ⇌ DGMP [periplasm]. DGMP transport via diffusion (extracellular to periplasm), encoded by WP_038173892.1 or WP_038176673.1.
- Deoxyguanosine [extracellular space] ⇌ Deoxyguanosine [periplasm]. Deoxyguanosine transport via diffusion (extracellular to periplasm), encoded by WP_038173892.1 or WP_038176673.1.
- DIMP [extracellular space] ⇌ DIMP [periplasm]. DIMP transport via diffusion (extracellular to periplasm), encoded by WP_038173892.1 or WP_038176673.1.
- Deoxyinosine [extracellular space] ⇌ Deoxyinosine [periplasm]. Deoxyinosine transport via diffusion (extracellular to periplasm), encoded by WP_038173892.1 or WP_038176673.1.
- Dimethyl sulfoxide [extracellular space] ⇌ Dimethyl sulfoxide [periplasm]. Dimethyl sulfoxide transport via diffusion (extracellular to periplasm), encoded by WP_038173892.1 or WP_038176673.1.
- Dimethyl sulfide [extracellular space] ⇌ Dimethyl sulfide [periplasm]. Dimethyl sulfide transport via diffusion (extracellular to periplasm), encoded by WP_038173892.1 or WP_038176673.1.
- Doxorubicin [extracellular space] ⇌ Doxorubicin [periplasm]. Doxorubicin transport via diffusion (extracellular to periplasm), encoded by WP_038173892.1.
- DTMP [extracellular space] ⇌ DTMP [periplasm]. DTMP transport via diffusion (extracellular to periplasm), encoded by WP_038173892.1 or WP_038176673.1.
- DUMP [extracellular space] ⇌ DUMP [periplasm]. DUMP transport via diffusion (extracellular to periplasm), encoded by WP_038173892.1 or WP_038176673.1.
- Ethanolamine [extracellular space] ⇌ Ethanolamine [periplasm]. Ethanolamine transport via diffusion (extracellular), encoded by WP_038173892.1 or WP_038176673.1.
- Ethanol [extracellular space] ⇌ Ethanol [periplasm]. Ethanol transport via diffusion (extracellular to periplasm), encoded by WP_038173017.1 or WP_038173892.1 or WP_038174560.1 or WP_038176673.1.
- Formaldehyde [extracellular space] ⇌ Formaldehyde [periplasm]. Formaldehyde transport via diffusion (extracellular to periplasm), encoded by WP_038173892.1 or WP_038176673.1.
- Fe2+ [extracellular space] ⇌ Fe2+ [periplasm]. Iron (II) transport via diffusion (extracellular to periplasm), encoded by WP_038173017.1 or WP_038173892.1 or WP_038174560.1 or WP_038176673.1.
- Fe3+ [extracellular space] ⇌ Fe3+ [periplasm]. Iron (III) transport via diffusion (extracellular to periplasm), encoded by WP_038173017.1 or WP_038173892.1 or WP_038174560.1 or WP_038176673.1.
- Ferrioxamine-E [extracellular space] ⇌ Ferrioxamine-E [periplasm]. Ferrioxamine E transport via diffusion extracellular to periplasm, no gene assigned.
- Formamide [extracellular space] ⇌ Formamide [periplasm]. Formamide transport via diffusion extracellular to periplasm, encoded by WP_038173892.1.
- Formate [extracellular space] ⇌ Formate [periplasm]. Formate transport via diffusion (extracellular to periplasm), encoded by WP_038173017.1 or WP_038173892.1 or WP_038174560.1 or WP_038176673.1.
- D-Fructose [extracellular space] ⇌ D-Fructose [periplasm]. D-fructose transport via diffusion (extracellular to periplasm), encoded by WP_038173892.1 or WP_038176673.1.
- D-Fructuronate [extracellular space] ⇌ D-Fructuronate [periplasm]. D-fructuronate transport via diffusion (extracellular), encoded by WP_038173892.1 or WP_038176673.1.
- Fumarate [extracellular space] ⇌ Fumarate [periplasm]. Fumarate transport via diffusion (extracellular to periplasm), encoded by WP_038173892.1 or WP_038176673.1.
- Fusidic acid [extracellular space] ⇌ Fusidic acid [periplasm]. Fusidic acid transport via diffusion (extracellular to periplasm), encoded by WP_038173892.1.
- D-Glucose 1-phosphate [extracellular space] ⇌ D-Glucose 1-phosphate [periplasm]. D-glucose 1-phosphate transport via diffusion, encoded by WP_038173892.1 or WP_038176673.1.
- Sn-Glycero-3-phosphocholine [extracellular space] ⇌ Sn-Glycero-3-phosphocholine [periplasm]. Glycero-3-phosphocholine transport via diffusion (extracellular to periplasm), encoded by WP_038173892.1 or WP_038176673.1.
- Sn-Glycero-3-phosphoethanolamine [extracellular space] ⇌ Sn-Glycero-3-phosphoethanolamine [periplasm]. Glycero-3-phosphoethanolamine transport via diffusion (extracellular to periplasm), encoded by WP_038173892.1 or WP_038176673.1.
- Glycerophosphoglycerol [extracellular space] ⇌ Glycerophosphoglycerol [periplasm]. Glycerophoglycerol transport via diffusion (extracellular to periplasm), encoded by WP_038173892.1 or WP_038176673.1.
- Sn-Glycero-3-phospho-1-inositol [extracellular space] ⇌ Sn-Glycero-3-phospho-1-inositol [periplasm]. Glycero-3-phospho-1-inositol transport via diffusion (extracellular to periplasm), encoded by WP_038173892.1 or WP_038176673.1.
- Glycerophosphoserine [extracellular space] ⇌ Glycerophosphoserine [periplasm]. Glycerophosphserine transport via diffusion (extracellular to periplasm), encoded by WP_038173892.1 or WP_038176673.1.
- Alpha-D-Galactose 1-phosphate [extracellular space] ⇌ Alpha-D-Galactose 1-phosphate [periplasm]. D-galactose 1-phosphate transport via diffusion (extracellular to periplasm), encoded by WP_038173892.1 or WP_038176673.1.
- Beta D-Galactose [extracellular space] ⇌ Beta D-Galactose [periplasm]. Beta D-galactose transport via diffusion (extracellular to periplasm), encoded by WP_038173892.1 or WP_038176673.1.
- D-Galactose [extracellular space] ⇌ D-Galactose [periplasm]. D-galactose transport via diffusion (extracellular to periplasm), encoded by WP_038173892.1 or WP_038176673.1.
- Galactitol [extracellular space] ⇌ Galactitol [periplasm]. Galactitol transport via diffusion (extracellular to periplasm), encoded by WP_038173892.1 or WP_038176673.1.
- D-Gluconate [extracellular space] ⇌ D-Gluconate [periplasm]. D-gluconate transport via diffusion (extracellular to periplasm), encoded by WP_038173892.1 or WP_038176673.1.
- D-Glucose [extracellular space] ⇌ D-Glucose [periplasm]. Glucose transport via diffusion (extracellular to periplasm), encoded by WP_038173892.1 or WP_038176673.1 or WP_038177478.1 or WP_051686489.1.
- D-Glucuronate 1-phosphate [extracellular space] ⇌ D-Glucuronate 1-phosphate [periplasm]. D-glucuronate 1-phosphate transport via diffusion (extracellular to periplasm), encoded by WP_038173892.1 or WP_038176673.1.
- D-Glucuronate [extracellular space] ⇌ D-Glucuronate [periplasm]. D-glucuronat transport via diffusion (extracellular to periplasm), encoded by WP_038173017.1 or WP_038173892.1 or WP_038174560.1 or WP_038176673.1.
- L-Glutamine [extracellular space] ⇌ L-Glutamine [periplasm]. L-glutamine transport via diffusion (extracellular to periplasm), encoded by WP_038173892.1 or WP_038176673.1.
- L-Glutamate [extracellular space] ⇌ L-Glutamate [periplasm]. L-glutamate transport via diffusion (extracellular to periplasm), encoded by WP_038173892.1 or WP_038176673.1.
- Glycine betaine [extracellular space] ⇌ Glycine betaine [periplasm]. Glycine betaine transport via diffusion (extracellular to periplasm), encoded by WP_038173892.1 or WP_038176673.1.
- Glycerol 2-phosphate [extracellular space] ⇌ Glycerol 2-phosphate [periplasm]. Glycerol-2-phosphate transport via diffusion (extracellular to periplasm), encoded by WP_038173892.1 or WP_038176673.1.
- Glycerol 3-phosphate [extracellular space] ⇌ Glycerol 3-phosphate [periplasm]. Glycerol-3-phosphate transport via diffusion (extracellular to periplasm), encoded by WP_038173892.1 or WP_038176673.1.
- Glycolate [extracellular space] ⇌ Glycolate [periplasm]. Glycolate transport via diffusion (extracellular to periplasm), encoded by WP_038173892.1 or WP_038176673.1.
- Glycerol [extracellular space] ⇌ Glycerol [periplasm]. Glycerol transport via diffusion (extracellular to periplasm), encoded by WP_038173017.1 or WP_038173892.1 or WP_038174560.1 or WP_038176673.1.
- Glycine [extracellular space] ⇌ Glycine [periplasm]. Glycine transport via diffusion (extracellular to periplasm), encoded by WP_038173892.1 or WP_038176673.1.
- GMP [extracellular space] ⇌ GMP [periplasm]. GMP transport via diffusion (extracellular to periplasm), encoded by WP_038173892.1 or WP_038176673.1.
- Guanosine [extracellular space] ⇌ Guanosine [periplasm]. Guanosine transport via diffusion (extracellular to periplasm), encoded by WP_038173892.1 or WP_038176673.1.
- Reduced glutathione [extracellular space] ⇌ Reduced glutathione [periplasm]. Glutathione transport via diffusion (extracellular to periplasm), encoded by WP_038173892.1 or WP_038176673.1.
- Hydrogen peroxide [extracellular space] ⇌ Hydrogen peroxide [periplasm]. Hydrogen peroxide transport via diffusion (external), encoded by WP_038173892.1 or WP_038176673.1.
- H2O [extracellular space] ⇌ H2O [periplasm]. H2O transport via diffusion (extracellular to periplasm), encoded by WP_038173017.1 or WP_038173892.1 or WP_038174560.1 or WP_038176673.1 or WP_038176787.1 or WP_084185930.1 (can also be spontaneous).
- Hydrogen sulfide [extracellular space] ⇌ Hydrogen sulfide [periplasm]. H2s transport via diffusion (extracellular to periplasm), encoded by WP_038173892.1 or WP_038176673.1.
- H2 [extracellular space] ⇌ H2 [periplasm]. Hydrogen transport via diffusion (extracellular to periplasm), encoded by WP_038173017.1 or WP_038173892.1 or WP_038174560.1 or WP_038176673.1.
- Hg2+ [extracellular space] ⇌ Hg2+ [periplasm]. Mercury (Hg+2) transport via diffusion (extracellular to periplasm), encoded by WP_038173892.1 or WP_038176673.1.
- L-Histidine [extracellular space] ⇌ L-Histidine [periplasm]. L-histidine transport via diffusion (extracellular to periplasm), encoded by WP_038173892.1 or WP_038176673.1.
- L-Homoserine [extracellular space] ⇌ L-Homoserine [periplasm]. L-homoserine transport via diffusion (extracellular to periplasm), encoded by WP_038173892.1 or WP_038176673.1.
- H+ [extracellular space] ⇌ H+ [periplasm]. Proton transport via diffusion (extracellular to periplasm), encoded by WP_038173017.1 or WP_038173892.1 or WP_038174560.1 or WP_038176673.1.
- Hexanoate (n-C6:0) [extracellular space] ⇌ Hexanoate (n-C6:0) [periplasm]. Hexanoate transport via diffusion (extracellular to periplasm), encoded by WP_038173892.1 or WP_038176673.1.
- Hypoxanthine [extracellular space] ⇌ Hypoxanthine [periplasm]. Hypoxanthine transport via diffusion (extracellular to periplasm), encoded by WP_038173017.1 or WP_038173892.1 or WP_038174560.1 or WP_038176673.1.
- L-Isoleucine [extracellular space] ⇌ L-Isoleucine [periplasm]. L-isoleucine transport via diffusion (extracellular to periplasm), encoded by WP_038173017.1 or WP_038173892.1 or WP_038174560.1 or WP_038176673.1.
- IMP [extracellular space] ⇌ IMP [periplasm]. IMP transport via diffusion (extracellular to periplasm), encoded by WP_038173892.1 or WP_038176673.1.
- Indole [extracellular space] ⇌ Indole [periplasm]. Indole transport via diffusion (extracellular to periplasm), encoded by WP_038173892.1 or WP_038176673.1.
- Myo-Inositol [extracellular space] ⇌ Myo-Inositol [periplasm]. Inositol transport via diffusion (extracellular to periplasm), encoded by WP_038173892.1 or WP_038176673.1.
- Potassium [extracellular space] ⇌ Potassium [periplasm]. Potassium transport via diffusion (extracellular to periplasm), encoded by WP_038173017.1 or WP_038173892.1 or WP_038174560.1 or WP_038176673.1.
- L-alanine-D-glutamate [extracellular space] ⇌ L-alanine-D-glutamate [periplasm]. L-alanyl-D-glutamate transport via diffusion (extracellular to periplasm), encoded by WP_038173892.1.
- L-alanine-L-glutamate [extracellular space] ⇌ L-alanine-L-glutamate [periplasm]. L-alanyl-L-glutamate transport via diffusion (extracellular to periplasm), encoded by WP_038173892.1.
- Lactose [extracellular space] ⇌ Lactose [periplasm]. Lactose transport via diffusion (extracellular to periplasm), encoded by WP_038173892.1 or WP_038176673.1.
- L-Leucine [extracellular space] ⇌ L-Leucine [periplasm]. L-leucine transport via diffusion (extracellular to periplasm), encoded by WP_038173017.1 or WP_038173892.1 or WP_038174560.1 or WP_038176673.1.
- L-Lactate [extracellular space] ⇌ L-Lactate [periplasm]. L-lactate transport via diffusion (extracellular to periplasm), encoded by WP_038173892.1 or WP_038176673.1.
- L-Lysine [extracellular space] ⇌ L-Lysine [periplasm]. L-lysine transport via diffusion (extracellular to periplasm), encoded by WP_038173017.1 or WP_038173892.1 or WP_038174560.1 or WP_038176673.1.
- L-Malate [extracellular space] ⇌ L-Malate [periplasm]. Malate transport via diffusion (extracellular to periplasm), encoded by WP_038173892.1 or WP_038176673.1.
- Melibiose [extracellular space] ⇌ Melibiose [periplasm]. Melibiose transport via diffusion (extracellular to periplasm), encoded by WP_038173892.1 or WP_038176673.1.
- Methanol [extracellular space] ⇌ Methanol [periplasm]. Methanol transport via diffusion (extracellular to periplasm), encoded by WP_038173017.1 or WP_038173892.1 or WP_038174560.1.
- L-Methionine [extracellular space] ⇌ L-Methionine [periplasm]. L-methionine transport via diffusion (extracellular to periplasm), encoded by WP_038173892.1 or WP_038176673.1.
- Magnesium [extracellular space] ⇌ Magnesium [periplasm]. Magnesium (Mg+2) transport via diffusion (extracellular to periplasm), encoded by WP_038173017.1 or WP_038173892.1 or WP_038174560.1 or WP_038176673.1.
- Minocycline [extracellular space] ⇌ Minocycline [periplasm]. Minocycline transport via diffusion (extracellular to periplasm), encoded by WP_038173892.1.
- D-Mannitol [extracellular space] ⇌ D-Mannitol [periplasm]. Mannitol transport via diffusion (extracellular to periplasm), encoded by WP_038173892.1 or WP_038176673.1.
- Mn2+ [extracellular space] ⇌ Mn2+ [periplasm]. Manganese (Mn+2) transport via diffusion (extracellular to periplasm), encoded by WP_038173017.1 or WP_038173892.1 or WP_038174560.1 or WP_038176673.1.
- Molybdate [extracellular space] ⇌ Molybdate [periplasm]. Molybdate transport via diffusion (extracellular to periplasm), encoded by WP_038173017.1 or WP_038173892.1 or WP_038174560.1 or WP_038176673.1.
- Methanesulfonate [extracellular space] ⇌ Methanesulfonate [periplasm]. Methanesulfonate transport via diffusion (extracellular to periplasm), encoded by WP_038173017.1 or WP_038173892.1 or WP_038174560.1 or WP_038176673.1.
- Nitrous oxide [extracellular space] ⇌ Nitrous oxide [periplasm]. Nitrious oxide transport via diffusion (extracellular to periplasm), encoded by WP_038173892.1 or WP_038176673.1.
- Nicotinate [extracellular space] ⇌ Nicotinate [periplasm]. Nicotinic acid transport via diffusion (extracellular to periplasm), encoded by WP_038173892.1 or WP_038176673.1.
- Sodium [extracellular space] ⇌ Sodium [periplasm]. Sodium transport via diffusion (extracellular to periplasm), encoded by WP_038173017.1 or WP_038173892.1 or WP_038174560.1 or WP_038176673.1.
- Ammonium [extracellular space] ⇌ Ammonium [periplasm]. Ammonia transport via diffusion (extracellular to periplasm), encoded by WP_038173017.1 or WP_038173892.1 or WP_038174560.1 or WP_038176673.1 (can also be spontaneous).
- Nickel [extracellular space] ⇌ Nickel [periplasm]. Nickel transport via diffusion (extracellular to periplasm), encoded by WP_038173017.1 or WP_038173892.1 or WP_038174560.1 or WP_038176673.1.
- NMN [extracellular space] ⇌ NMN [periplasm]. NMN transport via diffusion (extracellular to periplasm), encoded by WP_038173892.1 or WP_038176673.1.
- Nitrite [extracellular space] ⇌ Nitrite [periplasm]. Nitrite transport via diffusion (extracellular to periplasm), encoded by WP_038173017.1 or WP_038173892.1 or WP_038174560.1 or WP_038176673.1.
- Nitrate [extracellular space] ⇌ Nitrate [periplasm]. Nitrate transport via diffusion (extracellular to periplasm), encoded by WP_038173017.1 or WP_038173892.1 or WP_038174560.1 or WP_038176673.1.
- Nitric oxide [extracellular space] ⇌ Nitric oxide [periplasm]. Nitric oxide transport via diffusion (extracellular to periplasm), encoded by WP_038173892.1 or WP_038176673.1.
- O2 [extracellular space] ⇌ O2 [periplasm]. Oxygen transport via diffusion (extracellular to periplasm), encoded by WP_038173892.1 or WP_038176673.1.
- Octanoate (n-C8:0) [extracellular space] ⇌ Octanoate (n-C8:0) [periplasm]. Octanoate transport via diffusion (extracellular to periplasm), encoded by WP_038173892.1 or WP_038176673.1.
- Ornithine [extracellular space] ⇌ Ornithine [periplasm]. Ornithine transport via diffusion (extracellular to periplasm), encoded by WP_038173892.1 or WP_038176673.1.
- Phenylacetaldehyde [extracellular space] ⇌ Phenylacetaldehyde [periplasm]. Phenethylacetaldehyde transport via diffusion (extracellular to periplasm), encoded by WP_038173892.1 or WP_038176673.1.
- L-Phenylalanine [extracellular space] ⇌ L-Phenylalanine [periplasm]. L-phenylalanine transport via diffusion (extracellular to periplasm), encoded by WP_038173892.1 or WP_038176673.1.
- Phosphate [extracellular space] ⇌ Phosphate [periplasm]. Phosphate transport via diffusion (extracellular to periplasm), encoded by WP_038173017.1 or WP_038173892.1 or WP_038174560.1 or WP_038176673.1.
- Propanal [extracellular space] ⇌ Propanal [periplasm]. Propanal transport via diffusion (extracellular to periplasm), encoded by WP_038173892.1 or WP_038176673.1.
- Propionate (n-C3:0) [extracellular space] ⇌ Propionate (n-C3:0) [periplasm]. Propionate transport via diffusion, encoded by WP_038173017.1 or WP_038173892.1 or WP_038174560.1 or WP_038176673.1.
- Phenylpropanoate [extracellular space] ⇌ Phenylpropanoate [periplasm]. 3-phenylpropionate transport via diffusion (extracellular to periplasm), encoded by WP_038173892.1 or WP_038176673.1.
- L-Prolinylglycine [extracellular space] ⇌ L-Prolinylglycine [periplasm]. L-Prolinylglycine transport via diffusion (extracellular to periplasm), encoded by WP_038173892.1 or WP_038176673.1.
- L-Proline [extracellular space] ⇌ L-Proline [periplasm]. L-proline transport via diffusion (extracellular to periplasm), encoded by WP_038173892.1 or WP_038176673.1.
- Putrescine [extracellular space] ⇌ Putrescine [periplasm]. Putrescine transport via diffusion (extracellular to periplasm), encoded by WP_038173892.1 or WP_038176673.1.
- Pyridoxamine [extracellular space] ⇌ Pyridoxamine [periplasm]. Pyridoxamine transport via diffusion (extracellular), encoded by WP_038173892.1.
- Pyruvate [extracellular space] ⇌ Pyruvate [periplasm]. Pyruvate transport via diffusion (extracellular to periplasm), encoded by WP_038173017.1 or WP_038173892.1 or WP_038174560.1 or WP_038176673.1.
- Quinate [extracellular space] ⇌ Quinate [periplasm]. Quinate transport via diffusion (extracellular to periplasm), encoded by WP_038173892.1.
- Raffinose [extracellular space] ⇌ Raffinose [periplasm]. Raffinose transport transport via diffusion extracellular to periplasm, encoded by WP_038173183.1 or WP_038173892.1.
- D-Ribose [extracellular space] ⇌ D-Ribose [periplasm]. Ribose transport via diffusion (extracellular to periplasm), encoded by WP_038173892.1 or WP_038176673.1.
- L-Serine [extracellular space] ⇌ L-Serine [periplasm]. L-serine transport via diffusion (extracellular to periplasm), encoded by WP_038173892.1 or WP_038176673.1.
- Sulfite [extracellular space] ⇌ Sulfite [periplasm]. Sulfite transport via diffusion (extracellular to periplasm), encoded by WP_038173017.1 or WP_038173892.1 or WP_038174560.1 or WP_038176673.1.
- Sulfate [extracellular space] ⇌ Sulfate [periplasm]. Sulfate transport via diffusion (extracellular to periplasm), encoded by WP_038173017.1 or WP_038173892.1 or WP_038174560.1 or WP_038176673.1.
- Spermidine [extracellular space] ⇌ Spermidine [periplasm]. Spermidine transport via diffusion (extracellular to periplasm), encoded by WP_038173892.1 or WP_038176673.1.
- Succinate [extracellular space] ⇌ Succinate [periplasm]. Succinate transport via diffusion (extracellular to periplasm), encoded by WP_038173892.1 or WP_038176673.1.
- Sucrose [extracellular space] ⇌ Sucrose [periplasm]. Sucrose transport transport via diffusion (extracellular to periplasm), encoded by WP_038173892.1.
- Sucrose [periplasm] → Sucrose [cytosol]. Sucrose transport via permease, encoded by WP_038176640.1.
- D-tartrate [extracellular space] ⇌ D-tartrate [periplasm]. D-tartrate transport via diffusion (extracellular to periplasm), encoded by WP_038173892.1.
- Taurine [extracellular space] ⇌ Taurine [periplasm]. Taurine transport via diffusion (extracellular to periplasm), encoded by WP_038173017.1 or WP_038173892.1 or WP_038174560.1 or WP_038176673.1.
- Thiocyanate [extracellular space] ⇌ Thiocyanate [periplasm]. Thiocyanate transport via diffusion (extracellular to periplasm), encoded by WP_038173892.1 or WP_038176673.1.
- Tetrathionate [extracellular space] ⇌ Tetrathionate [periplasm]. Tetrathionate transport via diffusion extracellular to periplasm, encoded by WP_038173892.1.
- Thymidine [extracellular space] ⇌ Thymidine [periplasm]. Thymidine transport via diffusion (extracellular to periplasm), encoded by WP_038173892.1 or WP_038176673.1.
- Thiamin [extracellular space] ⇌ Thiamin [periplasm]. Thiamine transport via diffusion (extracellular to periplasm), encoded by WP_038173892.1 or WP_038176673.1.
- L-Threonine [extracellular space] ⇌ L-Threonine [periplasm]. L-threonine transport via diffusion (extracellular to periplasm), encoded by WP_038173892.1 or WP_038176673.1.
- Trimethylamine N-oxide [extracellular space] ⇌ Trimethylamine N-oxide [periplasm]. Trimethylamine N-oxide transport via diffusion (extracellular to periplasm), encoded by WP_038173892.1 or WP_038176673.1.
- Trimethylamine [extracellular space] ⇌ Trimethylamine [periplasm]. Trimethylamine transport via diffusion (extracellular to periplasm), encoded by WP_038173892.1 or WP_038176673.1.
- Trehalose [extracellular space] ⇌ Trehalose [periplasm]. Trehalose transport via diffusion (extracellular to periplasm), encoded by WP_038173892.1 or WP_038176673.1.
- L-Tryptophan [extracellular space] ⇌ L-Tryptophan [periplasm]. L-tryptophan transport via diffusion (extracellular to periplasm), encoded by WP_038173892.1 or WP_038176673.1.
- Thiosulfate [extracellular space] ⇌ Thiosulfate [periplasm]. Thiosulfate transport via diffusion (extracellular to periplasm), encoded by WP_038173017.1 or WP_038173892.1 or WP_038174560.1 or WP_038176673.1.
- Tetracycline [extracellular space] ⇌ Tetracycline [periplasm]. Tetracycline transport via diffusion (extracellular to periplasm), encoded by WP_038173892.1.
- Tyramine [extracellular space] ⇌ Tyramine [periplasm]. Tyramine transport via diffusion (extracellular to periplasm), encoded by WP_038173892.1 or WP_038176673.1.
- L-Tyrosine [extracellular space] ⇌ L-Tyrosine [periplasm]. L-tyrosine transport via diffusion (extracellular to periplasm), encoded by WP_038173892.1 or WP_038176673.1.
- UDP-N-acetyl-D-glucosamine [extracellular space] ⇌ UDP-N-acetyl-D-glucosamine [periplasm]. UDP-N-acetyl-D-glucosamine transport via diffusion (extracellular to periplasm), encoded by WP_038173892.1 or WP_038176673.1.
- UDP-N-acetyl-D-galactosamine [extracellular space] ⇌ UDP-N-acetyl-D-galactosamine [periplasm]. UDP-N-acetyl-D-galactosamine transport via diffusion (extracellular to periplasm), encoded by WP_038173892.1 or WP_038176673.1.
- UDPgalactose [extracellular space] ⇌ UDPgalactose [periplasm]. UDPgalactose transport via diffusion (extracellular to periplasm), encoded by WP_038173892.1 or WP_038176673.1.
- UDP-D-glucuronate [extracellular space] ⇌ UDP-D-glucuronate [periplasm]. UDP-D-glucuronate transport via diffusion (extracellular to periplasm), encoded by WP_038173892.1 or WP_038176673.1.
- UDPglucose [extracellular space] ⇌ UDPglucose [periplasm]. UDPglucose transport via diffusion (extracellular to periplasm), encoded by WP_038173892.1 or WP_038176673.1.
- UMP [extracellular space] ⇌ UMP [periplasm]. UMP transport via diffusion (extracellular to periplasm), encoded by WP_038173892.1 or WP_038176673.1.
- Urea [extracellular space] ⇌ Urea [periplasm]. Urea transport via diffusion (extracellular to periplasm), encoded by WP_038173892.1 or WP_038176673.1.
- L-Valine [extracellular space] ⇌ L-Valine [periplasm]. L-valine transport via diffusion (extracellular to periplasm), encoded by WP_038173017.1 or WP_038173892.1 or WP_038174560.1 or WP_038176673.1.
- Xanthine [extracellular space] ⇌ Xanthine [periplasm]. Xanthine transport via diffusion (extracellular to periplasm), encoded by WP_038173892.1 or WP_038176673.1.
- Xanthosine 5'-phosphate [extracellular space] ⇌ Xanthosine 5'-phosphate [periplasm]. XMP transport via diffusion (extracellular to periplasm), encoded by WP_038173892.1 or WP_038176673.1.
- Xanthosine [extracellular space] ⇌ Xanthosine [periplasm]. Xanthosine transport via diffusion (extracellular to periplasm), encoded by WP_038173892.1 or WP_038176673.1.
- Zinc [extracellular space] ⇌ Zinc [periplasm]. Zinc (Zn+2) transport via diffusion (extracellular to periplasm), encoded by WP_038173017.1 or WP_038173892.1 or WP_038174560.1 or WP_038176673.1.

Genes: WP_038173892.1, WP_038176673.1, WP_038173017.1, WP_038174560.1, WP_038173183.1, WP_038177478.1, WP_051686489.1, WP_038176787.1, WP_084185930.1, WP_038176640.1

Subsystem: Transport, Outer Membrane Porin